Clusters of the STRING functional association network
Organism: Ooceraea biroi

Linoleic acid metabolism: DMN91_000135 (Group XIIA secretory phospholipase A2); X777_11014 (Phospholipase A(2)); X777_06103 (Uncharacterized protein); X777_03038 (Phospholipase A2); DMN91_001295 (Glycerophosphodiester phosphodiesterase domain-containing protein); X777_03699 (Group 3 secretory phospholipase A2); X777_01203 (Phospholipase A2); X777_00282 (Group 3 secretory phospholipase A2); X777_09344 (Phospholipase A2 isozymes PA3A/PA3B/PA5); DMN91_007504 (Phospholipase A2)
Phospholipase A2 domain superfamily: DMN91_000135 (Group XIIA secretory phospholipase A2); X777_11014 (Phospholipase A(2)); X777_01203 (Phospholipase A2); X777_00282 (Group 3 secretory phospholipase A2); DMN91_007504 (Phospholipase A2)
Phospholipase D/Transphosphatidylase, and Phosphatidylethanolamine biosynthetic process: DMN91_008979 (Lysophospholipid acyltransferase); X777_09838 (Ethanolaminephosphotransferase); X777_07103 (Phospholipase); X777_05053 (Phosphatidylserine synthase); X777_01939 (Phospholipase D3); DMN91_008442 (Phosphatidylserine decarboxylase proenzyme, mitochondrial)
Hydrolysis of LPC, and Neuron death: DMN91_002012 (Group XV phospholipase A2); X777_07694 (Putative glycerophosphocholine phosphodiesterase GPCPD1); X777_07670 (Acyl-protein thioesterase); X777_01398 (Neuropathy target esterase sws); X777_07765 (Phospholipase B1, membrane-associated)
Sphingolipid metabolism, and Positive regulation of ERAD pathway: DMN91_012260 (Membralin); DMN91_007348 (LDLR chaperone boca); X777_15361 (Uncharacterized protein); DMN91_011722 (Serine palmitoyltransferase); X777_13199 (Membralin); DMN91_006593 (Acid sphingomyelinase-like phosphodiesterase 3b); DMN91_009537 (Vitamin K epoxide reductase complex subunit 1-like protein); X777_12431 (Serine palmitoyltransferase); DMN91_008922 (UDP-glucuronosyltransferase); X777_10690 (Cytochrome b5-related protein); X777_10999 (Neutral ceramidase); X777_10854 (Uncharacterized protein); DMN91_003573 (Glucosylceramidase); DMN91_002674 (Sphingosine-1-phosphate phosphatase); X777_08738 (Membralin); X777_08571 (Phosphatidylcholine:ceramide cholinephosphotransferase); DMN91_005843 (Vitamin K-dependent gamma-carboxylase); DMN91_002938 (Sphingomyelin phosphodiesterase); X777_07235 (Fatty acid 2-hydroxylase); DMN91_007771 (Sphingosine kinase); DMN91_012252 (Ceramide glucosyltransferase); DMN91_007694 (Alkaline ceramidase); DMN91_002689 (Sphingomyelin synthase-related); X777_03452 (Protein kinase C and casein kinase substrate in neurons protein); DMN91_000885 (Glucosylceramidase); X777_00815 (LAG1 longevity assurance-like protein); X777_00854 (Uncharacterized protein); DMN91_009094 (Sphingomyelin phosphodiesterase); X777_15991 (Sphingosine-1-phosphate lyase); DMN91_010918 (Beta-galactosidase); DMN91_009185 (Putative neutral sphingomyelinase); X777_16843 (Coiled-coil domain-containing protein); DMN91_010553 (3-ketodihydrosphingosine reductase); X777_07960 (Sphingolipid delta(4)-desaturase DES1); X777_07557 (Ceramide kinase)
Sphingolipid metabolism, and Sphingomyelin synthase activity: DMN91_007348 (LDLR chaperone boca); X777_15361 (Uncharacterized protein); DMN91_011722 (Serine palmitoyltransferase); X777_12431 (Serine palmitoyltransferase); DMN91_008922 (UDP-glucuronosyltransferase); X777_10690 (Cytochrome b5-related protein); X777_10999 (Neutral ceramidase); DMN91_003573 (Glucosylceramidase); DMN91_002674 (Sphingosine-1-phosphate phosphatase); X777_08571 (Phosphatidylcholine:ceramide cholinephosphotransferase); DMN91_002938 (Sphingomyelin phosphodiesterase); X777_07235 (Fatty acid 2-hydroxylase); DMN91_007771 (Sphingosine kinase); DMN91_012252 (Ceramide glucosyltransferase); DMN91_007694 (Alkaline ceramidase); DMN91_002689 (Sphingomyelin synthase-related); DMN91_000885 (Glucosylceramidase); X777_00815 (LAG1 longevity assurance-like protein); X777_00854 (Uncharacterized protein); DMN91_009094 (Sphingomyelin phosphodiesterase); X777_15991 (Sphingosine-1-phosphate lyase); DMN91_010918 (Beta-galactosidase); DMN91_009185 (Putative neutral sphingomyelinase); X777_16843 (Coiled-coil domain-containing protein); DMN91_010553 (3-ketodihydrosphingosine reductase); X777_07960 (Sphingolipid delta(4)-desaturase DES1); X777_07557 (Ceramide kinase)
Sphingolipid metabolism: DMN91_011722 (Serine palmitoyltransferase); X777_12431 (Serine palmitoyltransferase); DMN91_008922 (UDP-glucuronosyltransferase); X777_10999 (Neutral ceramidase); DMN91_003573 (Glucosylceramidase); DMN91_002674 (Sphingosine-1-phosphate phosphatase); X777_08571 (Phosphatidylcholine:ceramide cholinephosphotransferase); DMN91_002938 (Sphingomyelin phosphodiesterase); DMN91_007771 (Sphingosine kinase); DMN91_012252 (Ceramide glucosyltransferase); DMN91_007694 (Alkaline ceramidase); DMN91_000885 (Glucosylceramidase); X777_00815 (LAG1 longevity assurance-like protein); DMN91_009094 (Sphingomyelin phosphodiesterase); X777_15991 (Sphingosine-1-phosphate lyase); DMN91_010918 (Beta-galactosidase); DMN91_009185 (Putative neutral sphingomyelinase); DMN91_010553 (3-ketodihydrosphingosine reductase); X777_07960 (Sphingolipid delta(4)-desaturase DES1); X777_07557 (Ceramide kinase)
Sphingolipid metabolism: DMN91_008922 (UDP-glucuronosyltransferase); X777_10999 (Neutral ceramidase); X777_08571 (Phosphatidylcholine:ceramide cholinephosphotransferase); DMN91_002938 (Sphingomyelin phosphodiesterase); DMN91_012252 (Ceramide glucosyltransferase); DMN91_007694 (Alkaline ceramidase); DMN91_000885 (Glucosylceramidase); X777_00815 (LAG1 longevity assurance-like protein); DMN91_009094 (Sphingomyelin phosphodiesterase); DMN91_009185 (Putative neutral sphingomyelinase); X777_07960 (Sphingolipid delta(4)-desaturase DES1); X777_07557 (Ceramide kinase)
Sphingolipid metabolism: X777_10999 (Neutral ceramidase); DMN91_012252 (Ceramide glucosyltransferase); DMN91_007694 (Alkaline ceramidase); X777_00815 (LAG1 longevity assurance-like protein); DMN91_009185 (Putative neutral sphingomyelinase); X777_07960 (Sphingolipid delta(4)-desaturase DES1); X777_07557 (Ceramide kinase)
Sphingoid metabolic process: DMN91_011722 (Serine palmitoyltransferase); X777_12431 (Serine palmitoyltransferase); DMN91_002674 (Sphingosine-1-phosphate phosphatase); DMN91_007771 (Sphingosine kinase); X777_15991 (Sphingosine-1-phosphate lyase); DMN91_010553 (3-ketodihydrosphingosine reductase)
Positive regulation of ERAD pathway, and Protein carboxylation: DMN91_012260 (Membralin); X777_13199 (Membralin); DMN91_006593 (Acid sphingomyelinase-like phosphodiesterase 3b); DMN91_009537 (Vitamin K epoxide reductase complex subunit 1-like protein); X777_08738 (Membralin); DMN91_005843 (Vitamin K-dependent gamma-carboxylase); X777_03452 (Protein kinase C and casein kinase substrate in neurons protein)
Inositol phosphate metabolism, and Sulfur metabolism: X777_15435 (Putative sulfite oxidase, mitochondrial); X777_16678 (Myotubularin-related protein); X777_16300 (Phosphatidylinositol-4-phosphate 5-kinase type-1 alpha); X777_15352 (1-phosphatidylinositol 4,5-bisphosphate phosphodiesterase gamma); X777_12602 (Multiple inositol polyphosphate phosphatase); DMN91_011495 (Inositol oxygenase); X777_11733 (annotation not available); X777_10604 (Bifunctional 3'-phosphoadenosine 5'-phosphosulfate synthase); X777_10353 (Bifunctional 3'-phosphoadenosine 5'-phosphosulfate synthase); DMN91_010788 (Phosphatidylinositol-4,5-bisphosphate 4-phosphatase); DMN91_003093 (Inositol-3-phosphate synthase 1-B); DMN91_003619 (Phosphatidylinositol 4-kinase beta); X777_09246 (3'(2'),5'-bisphosphate nucleotidase); DMN91_001713 (Phosphatidylinositol 4-kinase type 2-beta); X777_08064 (Type I inositol-1,4,5-trisphosphate 5-phosphatase); X777_08089 (Uncharacterized protein); X777_08092 (Transcription termination factor); DMN91_008194 (Inositol-1-monophosphatase); X777_06799 (Inositol-1-monophosphatase); DMN91_008265 (Synaptojanin-1); X777_06497 (Phosphoinositide phospholipase C); X777_06798 (Inositol-1-monophosphatase); DMN91_001683 (Protein kinase C); DMN91_000584 (Myotubularin-related protein); X777_06475 (tRNA-specific adenosine deaminase); X777_04910 (Multiple inositol polyphosphate phosphatase); DMN91_008195 (Inositol-1-monophosphatase); X777_05777 (Inositol polyphosphate 5-phosphatase OCRL-1); X777_04911 (Multiple inositol polyphosphate phosphatase); X777_04522 (72 kDa inositol polyphosphate 5-phosphatase); X777_02699 (Myotubularin-related protein); X777_03570 (Uncharacterized protein); X777_01716 (1-phosphatidylinositol 4,5-bisphosphate phosphodiesterase); X777_01763 (Kinase); DMN91_006717 (Myotubularin-related protein); DMN91_002909 (1-phosphatidylinositol 4,5-bisphosphate phosphodiesterase); X777_00785 (Inositol-pentakisphosphate 2-kinase); DMN91_002650 (Golgi phosphoprotein); X777_00850 (Zinc finger domain-containing protein); X777_00783 (Uncharacterized protein); DMN91_005803 (Inositol-1-monophosphatase); X777_14974 (Uncharacterized protein); DMN91_009043 (Kinase); DMN91_010660 (Uncharacterized protein); X777_16156 (Protein Fer3); X777_15740 (Phosphatidylinositol 4-kinase alpha); DMN91_010032 (Inositol polyphosphate 1-phosphatase); X777_15065 (Putative inositol monophosphatase); X777_00367 (Myotubularin-related protein); X777_16157 (Inositol hexakisphosphate and diphosphoinositol-pentakisphosphate kina); X777_08335 (1-phosphatidylinositol 4,5-bisphosphate phosphodiesterase); DMN91_004560 (Phosphatidylinositide phosphatase SAC1); X777_06728 (Inositol-tetrakisphosphate 1-kinase); X777_07510 (Bifunctional polynucleotide phosphatase/kinase); DMN91_007080 (Phosphatidylinositide phosphatase SAC2)
Inositol phosphate metabolism, and Sulfur metabolism: X777_15435 (Putative sulfite oxidase, mitochondrial); X777_16678 (Myotubularin-related protein); X777_16300 (Phosphatidylinositol-4-phosphate 5-kinase type-1 alpha); X777_15352 (1-phosphatidylinositol 4,5-bisphosphate phosphodiesterase gamma); X777_12602 (Multiple inositol polyphosphate phosphatase); DMN91_011495 (Inositol oxygenase); X777_11733 (annotation not available); X777_10604 (Bifunctional 3'-phosphoadenosine 5'-phosphosulfate synthase); X777_10353 (Bifunctional 3'-phosphoadenosine 5'-phosphosulfate synthase); DMN91_010788 (Phosphatidylinositol-4,5-bisphosphate 4-phosphatase); DMN91_003093 (Inositol-3-phosphate synthase 1-B); DMN91_003619 (Phosphatidylinositol 4-kinase beta); X777_09246 (3'(2'),5'-bisphosphate nucleotidase); X777_08064 (Type I inositol-1,4,5-trisphosphate 5-phosphatase); X777_08089 (Uncharacterized protein); X777_08092 (Transcription termination factor); DMN91_008194 (Inositol-1-monophosphatase); X777_06799 (Inositol-1-monophosphatase); DMN91_008265 (Synaptojanin-1); X777_06497 (Phosphoinositide phospholipase C); X777_06798 (Inositol-1-monophosphatase); DMN91_001683 (Protein kinase C); DMN91_000584 (Myotubularin-related protein); X777_04910 (Multiple inositol polyphosphate phosphatase); DMN91_008195 (Inositol-1-monophosphatase); X777_05777 (Inositol polyphosphate 5-phosphatase OCRL-1); X777_04911 (Multiple inositol polyphosphate phosphatase); X777_04522 (72 kDa inositol polyphosphate 5-phosphatase); X777_02699 (Myotubularin-related protein); X777_01716 (1-phosphatidylinositol 4,5-bisphosphate phosphodiesterase); X777_01763 (Kinase); DMN91_006717 (Myotubularin-related protein); DMN91_002909 (1-phosphatidylinositol 4,5-bisphosphate phosphodiesterase); X777_00785 (Inositol-pentakisphosphate 2-kinase); X777_00850 (Zinc finger domain-containing protein); DMN91_005803 (Inositol-1-monophosphatase); DMN91_009043 (Kinase); DMN91_010660 (Uncharacterized protein); X777_15740 (Phosphatidylinositol 4-kinase alpha); DMN91_010032 (Inositol polyphosphate 1-phosphatase); X777_15065 (Putative inositol monophosphatase); X777_00367 (Myotubularin-related protein); X777_08335 (1-phosphatidylinositol 4,5-bisphosphate phosphodiesterase); DMN91_004560 (Phosphatidylinositide phosphatase SAC1); X777_06728 (Inositol-tetrakisphosphate 1-kinase); X777_07510 (Bifunctional polynucleotide phosphatase/kinase); DMN91_007080 (Phosphatidylinositide phosphatase SAC2)
Inositol phosphate metabolism: X777_16678 (Myotubularin-related protein); X777_16300 (Phosphatidylinositol-4-phosphate 5-kinase type-1 alpha); X777_15352 (1-phosphatidylinositol 4,5-bisphosphate phosphodiesterase gamma); X777_12602 (Multiple inositol polyphosphate phosphatase); X777_11733 (annotation not available); DMN91_010788 (Phosphatidylinositol-4,5-bisphosphate 4-phosphatase); DMN91_003619 (Phosphatidylinositol 4-kinase beta); X777_08064 (Type I inositol-1,4,5-trisphosphate 5-phosphatase); X777_08089 (Uncharacterized protein); DMN91_008265 (Synaptojanin-1); X777_06497 (Phosphoinositide phospholipase C); DMN91_001683 (Protein kinase C); DMN91_000584 (Myotubularin-related protein); X777_04910 (Multiple inositol polyphosphate phosphatase); X777_05777 (Inositol polyphosphate 5-phosphatase OCRL-1); X777_04911 (Multiple inositol polyphosphate phosphatase); X777_04522 (72 kDa inositol polyphosphate 5-phosphatase); X777_02699 (Myotubularin-related protein); X777_01716 (1-phosphatidylinositol 4,5-bisphosphate phosphodiesterase); X777_01763 (Kinase); DMN91_006717 (Myotubularin-related protein); DMN91_002909 (1-phosphatidylinositol 4,5-bisphosphate phosphodiesterase); X777_00785 (Inositol-pentakisphosphate 2-kinase); X777_00850 (Zinc finger domain-containing protein); DMN91_009043 (Kinase); X777_15740 (Phosphatidylinositol 4-kinase alpha); X777_00367 (Myotubularin-related protein); X777_08335 (1-phosphatidylinositol 4,5-bisphosphate phosphodiesterase); DMN91_004560 (Phosphatidylinositide phosphatase SAC1); X777_06728 (Inositol-tetrakisphosphate 1-kinase); DMN91_007080 (Phosphatidylinositide phosphatase SAC2)
Phosphatidylinositol signaling system: X777_16678 (Myotubularin-related protein); X777_16300 (Phosphatidylinositol-4-phosphate 5-kinase type-1 alpha); X777_11733 (annotation not available); DMN91_010788 (Phosphatidylinositol-4,5-bisphosphate 4-phosphatase); DMN91_003619 (Phosphatidylinositol 4-kinase beta); X777_08089 (Uncharacterized protein); DMN91_008265 (Synaptojanin-1); X777_06497 (Phosphoinositide phospholipase C); DMN91_001683 (Protein kinase C); DMN91_000584 (Myotubularin-related protein); X777_05777 (Inositol polyphosphate 5-phosphatase OCRL-1); X777_04522 (72 kDa inositol polyphosphate 5-phosphatase); X777_02699 (Myotubularin-related protein); X777_01716 (1-phosphatidylinositol 4,5-bisphosphate phosphodiesterase); DMN91_006717 (Myotubularin-related protein); DMN91_002909 (1-phosphatidylinositol 4,5-bisphosphate phosphodiesterase); X777_00850 (Zinc finger domain-containing protein); X777_15740 (Phosphatidylinositol 4-kinase alpha); X777_00367 (Myotubularin-related protein); X777_08335 (1-phosphatidylinositol 4,5-bisphosphate phosphodiesterase); DMN91_004560 (Phosphatidylinositide phosphatase SAC1); DMN91_007080 (Phosphatidylinositide phosphatase SAC2)
Inositol phosphate metabolism: X777_16300 (Phosphatidylinositol-4-phosphate 5-kinase type-1 alpha); X777_11733 (annotation not available); DMN91_003619 (Phosphatidylinositol 4-kinase beta); X777_08089 (Uncharacterized protein); DMN91_008265 (Synaptojanin-1); X777_06497 (Phosphoinositide phospholipase C); DMN91_001683 (Protein kinase C); X777_05777 (Inositol polyphosphate 5-phosphatase OCRL-1); X777_04522 (72 kDa inositol polyphosphate 5-phosphatase); X777_01716 (1-phosphatidylinositol 4,5-bisphosphate phosphodiesterase); DMN91_002909 (1-phosphatidylinositol 4,5-bisphosphate phosphodiesterase); X777_00850 (Zinc finger domain-containing protein); X777_15740 (Phosphatidylinositol 4-kinase alpha); X777_08335 (1-phosphatidylinositol 4,5-bisphosphate phosphodiesterase); DMN91_004560 (Phosphatidylinositide phosphatase SAC1); DMN91_007080 (Phosphatidylinositide phosphatase SAC2)
phosphatidylinositol-4-phosphate phosphatase activity, and 1-phosphatidylinositol 4-kinase activity: X777_16300 (Phosphatidylinositol-4-phosphate 5-kinase type-1 alpha); DMN91_003619 (Phosphatidylinositol 4-kinase beta); X777_08089 (Uncharacterized protein); DMN91_008265 (Synaptojanin-1); X777_06497 (Phosphoinositide phospholipase C); X777_05777 (Inositol polyphosphate 5-phosphatase OCRL-1); X777_04522 (72 kDa inositol polyphosphate 5-phosphatase); X777_15740 (Phosphatidylinositol 4-kinase alpha); DMN91_004560 (Phosphatidylinositide phosphatase SAC1); DMN91_007080 (Phosphatidylinositide phosphatase SAC2)
1-phosphatidylinositol 4-kinase activity, and Phosphatidylinositol-4-phosphate 5-kinase: X777_16300 (Phosphatidylinositol-4-phosphate 5-kinase type-1 alpha); DMN91_003619 (Phosphatidylinositol 4-kinase beta); X777_08089 (Uncharacterized protein); X777_15740 (Phosphatidylinositol 4-kinase alpha); DMN91_004560 (Phosphatidylinositide phosphatase SAC1)
Mixed, incl. Ribosome localization, and NLE (NUC135) domain: X777_00075 (Uncharacterized protein); X777_10560 (Guanine nucleotide-binding protein-like protein); X777_06397 (Large subunit GTPase 1-like protein); DMN91_002939 (60S ribosomal export protein NMD3); DMN91_002738 (Proliferation-associated protein 2G4); X777_04562 (60S ribosomal protein L18a); X777_02214 (Protein SDA1); DMN91_002876 (WD repeat-containing protein); DMN91_006371 (Notchless protein-like protein); DMN91_008739 (60S ribosomal protein L31); DMN91_010803 (C2H2-type domain-containing protein); EIF6 (Eukaryotic translation initiation factor 6); DMN91_004869 (C2H2-type domain-containing protein); X777_07492 (Uncharacterized protein)
Myotubularin-like phosphatase domain: X777_16678 (Myotubularin-related protein); DMN91_010788 (Phosphatidylinositol-4,5-bisphosphate 4-phosphatase); DMN91_000584 (Myotubularin-related protein); X777_02699 (Myotubularin-related protein); DMN91_006717 (Myotubularin-related protein); X777_00367 (Myotubularin-related protein)
Mixed, incl. Ribosome localization, and 60S ribosomal protein L18a/ L20, eukaryotes: X777_06397 (Large subunit GTPase 1-like protein); DMN91_002939 (60S ribosomal export protein NMD3); DMN91_002738 (Proliferation-associated protein 2G4); X777_04562 (60S ribosomal protein L18a); DMN91_008739 (60S ribosomal protein L31); EIF6 (Eukaryotic translation initiation factor 6); DMN91_004869 (C2H2-type domain-containing protein)
Synthesis of IPs in the ER lumen, and Ruffle membrane: X777_15352 (1-phosphatidylinositol 4,5-bisphosphate phosphodiesterase gamma); X777_12602 (Multiple inositol polyphosphate phosphatase); X777_08064 (Type I inositol-1,4,5-trisphosphate 5-phosphatase); X777_04910 (Multiple inositol polyphosphate phosphatase); X777_04911 (Multiple inositol polyphosphate phosphatase); DMN91_009043 (Kinase)
Inositol monophosphatase-like, and ATP-sulfurylase: X777_15435 (Putative sulfite oxidase, mitochondrial); DMN91_011495 (Inositol oxygenase); X777_10604 (Bifunctional 3'-phosphoadenosine 5'-phosphosulfate synthase); X777_10353 (Bifunctional 3'-phosphoadenosine 5'-phosphosulfate synthase); DMN91_003093 (Inositol-3-phosphate synthase 1-B); X777_09246 (3'(2'),5'-bisphosphate nucleotidase); X777_08092 (Transcription termination factor); DMN91_008194 (Inositol-1-monophosphatase); X777_06799 (Inositol-1-monophosphatase); X777_06798 (Inositol-1-monophosphatase); DMN91_008195 (Inositol-1-monophosphatase); DMN91_005803 (Inositol-1-monophosphatase); DMN91_010660 (Uncharacterized protein); DMN91_010032 (Inositol polyphosphate 1-phosphatase); X777_15065 (Putative inositol monophosphatase); X777_07510 (Bifunctional polynucleotide phosphatase/kinase)
Synthesis of IP2, IP, and Ins in the cytosol, and Gfo/Idh/MocA-like oxidoreductase, C-terminal: DMN91_011495 (Inositol oxygenase); DMN91_003093 (Inositol-3-phosphate synthase 1-B); X777_08092 (Transcription termination factor); DMN91_008194 (Inositol-1-monophosphatase); X777_06799 (Inositol-1-monophosphatase); X777_06798 (Inositol-1-monophosphatase); DMN91_008195 (Inositol-1-monophosphatase); DMN91_005803 (Inositol-1-monophosphatase); DMN91_010660 (Uncharacterized protein); DMN91_010032 (Inositol polyphosphate 1-phosphatase); X777_07510 (Bifunctional polynucleotide phosphatase/kinase)
Inositol monophosphatase, metal-binding site: DMN91_003093 (Inositol-3-phosphate synthase 1-B); X777_06799 (Inositol-1-monophosphatase); X777_06798 (Inositol-1-monophosphatase); DMN91_005803 (Inositol-1-monophosphatase); DMN91_010032 (Inositol polyphosphate 1-phosphatase)
Sulfur metabolism: X777_15435 (Putative sulfite oxidase, mitochondrial); X777_10604 (Bifunctional 3'-phosphoadenosine 5'-phosphosulfate synthase); X777_10353 (Bifunctional 3'-phosphoadenosine 5'-phosphosulfate synthase); X777_09246 (3'(2'),5'-bisphosphate nucleotidase); X777_15065 (Putative inositol monophosphatase)
Mixed, incl. 7TM chemoreceptor, and Lipid transport: DMN91_012137 (Gustatory receptor); X777_15239 (Oxysterol-binding protein); X777_15392 (Gustatory receptor); X777_12935 (Gustatory receptor); DMN91_012020 (Membrane-associated progesterone receptor component); X777_11536 (Vesicle-associated membrane protein/synaptobrevin-binding protein); X777_11309 (Extended synaptotagmin-2); X777_11203 (Phosphatidylinositol transfer protein alpha isoform); X777_09696 (Ral GTPase-activating protein subunit beta); DMN91_001494 (Gustatory receptor); DMN91_007342 (TMEM135_C_rich domain-containing protein); X777_07069 (Uncharacterized protein); DMN91_009704 (Testis-expressed sequence 2 protein); DMN91_002506 (NF-kappa-B inhibitor-interacting Ras-like protein); DMN91_007013 (Gustatory receptor); X777_06529 (Ral GTPase-activating protein subunit alpha-2); X777_06127 (Uncharacterized protein); DMN91_000417 (Motile sperm domain-containing protein); DMN91_000666 (EF-hand domain-containing protein); X777_03823 (Oxysterol-binding protein-related protein); DMN91_007327 (Uncharacterized protein); DMN91_008931 (Protein ARV1); X777_03075 (Calcium-binding mitochondrial carrier protein Aralar1); DMN91_011392 (Gustatory receptor); X777_02781 (Anoctamin); DMN91_000661 (SEC14-like protein); X777_00827 (Oxysterol-binding protein); X777_02780 (Uncharacterized protein); X777_01009 (Uncharacterized protein); DMN91_006059 (PDZ domain-containing protein); X777_14755 (Gustatory receptor); X777_14745 (Gustatory receptor); X777_14753 (Gustatory receptor); DMN91_008160 (Hsc70-interacting protein); X777_15947 (Nucleolar protein); X777_00525 (DUF4802 domain-containing protein); X777_15707 (Ubiquitin-like protein); DMN91_010492 (Gustatory receptor); X777_15950 (Nucleolar protein); X777_16394 (Uncharacterized protein); X777_15324 (TMEM131_like domain-containing protein); X777_07953 (Uncharacterized protein); DMN91_002989 (Motile sperm domain-containing protein)
Mixed, incl. 7TM chemoreceptor, and MSP (Major sperm protein) domain: DMN91_012137 (Gustatory receptor); X777_15239 (Oxysterol-binding protein); X777_15392 (Gustatory receptor); X777_12935 (Gustatory receptor); DMN91_012020 (Membrane-associated progesterone receptor component); X777_11536 (Vesicle-associated membrane protein/synaptobrevin-binding protein); X777_11309 (Extended synaptotagmin-2); X777_11203 (Phosphatidylinositol transfer protein alpha isoform); DMN91_001494 (Gustatory receptor); X777_07069 (Uncharacterized protein); DMN91_007013 (Gustatory receptor); X777_06127 (Uncharacterized protein); DMN91_000417 (Motile sperm domain-containing protein); DMN91_000666 (EF-hand domain-containing protein); X777_03823 (Oxysterol-binding protein-related protein); DMN91_007327 (Uncharacterized protein); DMN91_011392 (Gustatory receptor); X777_02781 (Anoctamin); DMN91_000661 (SEC14-like protein); X777_00827 (Oxysterol-binding protein); X777_02780 (Uncharacterized protein); X777_01009 (Uncharacterized protein); X777_14755 (Gustatory receptor); X777_14745 (Gustatory receptor); X777_14753 (Gustatory receptor); DMN91_008160 (Hsc70-interacting protein); X777_00525 (DUF4802 domain-containing protein); X777_15707 (Ubiquitin-like protein); DMN91_010492 (Gustatory receptor); X777_16394 (Uncharacterized protein); X777_07953 (Uncharacterized protein); DMN91_002989 (Motile sperm domain-containing protein)
Mixed, incl. 7TM chemoreceptor, and MSP (Major sperm protein) domain: DMN91_012137 (Gustatory receptor); X777_15239 (Oxysterol-binding protein); X777_15392 (Gustatory receptor); X777_12935 (Gustatory receptor); DMN91_012020 (Membrane-associated progesterone receptor component); X777_11536 (Vesicle-associated membrane protein/synaptobrevin-binding protein); X777_11309 (Extended synaptotagmin-2); DMN91_001494 (Gustatory receptor); DMN91_007013 (Gustatory receptor); X777_06127 (Uncharacterized protein); DMN91_000417 (Motile sperm domain-containing protein); DMN91_000666 (EF-hand domain-containing protein); X777_03823 (Oxysterol-binding protein-related protein); DMN91_011392 (Gustatory receptor); X777_02781 (Anoctamin); DMN91_000661 (SEC14-like protein); X777_00827 (Oxysterol-binding protein); X777_02780 (Uncharacterized protein); X777_01009 (Uncharacterized protein); X777_14755 (Gustatory receptor); X777_14745 (Gustatory receptor); X777_14753 (Gustatory receptor); X777_00525 (DUF4802 domain-containing protein); DMN91_010492 (Gustatory receptor); X777_16394 (Uncharacterized protein); DMN91_002989 (Motile sperm domain-containing protein)
